Organism: Vaccinium macrocarpon
Source: MapMan bin assignment (PLAZA 5.0)

Thymidine kinase (3):
vmacro12109, vmacro03629, vmacro09393

Multisubstrate deoxyribonucleoside kinase (2):
vmacro00757, vmacro12476

Thymidylate kinase (2):
vmacro05933, vmacro18322

Nucleoside diphosphate kinase (6):
vmacro16657, vmacro13894, vmacro11351, vmacro23157, vmacro16710, vmacro21068

MapMan bin: Nucleotide metabolism > deoxynucleotides > salvage pathway
Identifier: 6.3.2
Parent bin: Nucleotide metabolism > deoxynucleotides
Child terms with annotated genes: Nucleotide metabolism > deoxynucleotides > salvage pathway > thymidine kinase (TK1) (3); Nucleotide metabolism > deoxynucleotides > salvage pathway > multisubstrate deoxyribonucleoside kinase (TK2) (2); Nucleotide metabolism > deoxynucleotides > salvage pathway > thymidylate kinase (2); Nucleotide metabolism > deoxynucleotides > salvage pathway > nucleoside diphosphate kinase (6)
